Path2Models BMID000000141282: Glycerolipid metabolism
Organism: Neosartorya fischeri (strain ATCC 1020 / DSM 3700 / FGSC A1164 / NRRL 181)
15 reactions and 26 genes.
The model assigns no subsystems; reactions are grouped by the KEGG pathway of their KEGG reaction, so a group may be only a fragment of its pathway. Arrows are two-way because the pipeline did not curate directions.

reaction | equation | compartment | EC | gene rule | PMID
ATP:(R)-glycerate 3-phosphotransferase | H(+) + 3-phospho-D-glycerate + ADP <-> D-glycerate + ATP | intracellular | 2.7.1.31 | NFIA_029510 or NFIA_074400 | -
D-Glyceraldehyde:NAD+ oxidoreductase | H2O + D-glyceraldehyde + NAD(+) <-> 2 H(+) + NADH(2-) + D-glycerate | intracellular | 1.2.1.3 | NFIA_032990 or NFIA_057120 or NFIA_113710 | -
ATP:glycerone phosphotransferase | H(+) + ADP + glycerone phosphate <-> ATP + glycerone | intracellular | 2.7.1.29 | NFIA_074520 | -
Glycerol:NADP+ oxidoreductase | H(+) + D-glyceraldehyde + NADPH <-> NADP(+) + alditol | intracellular | 1.1.1.1, 1.1.1.2, 1.1.1.21, 1.1.1.72 | NFIA_065400 | -
sn-glycerol-3-phosphate phosphohydrolase | H2O + sn-glycerol 3-phosphate(2-) <-> alditol + phosphate | intracellular | 3.1.3.21 | NFIA_015080 or NFIA_054120 or NFIA_104660 | -
ATP:glycerol 3-phosphotransferase | H(+) + sn-glycerol 3-phosphate(2-) + ADP <-> ATP + alditol | intracellular | 2.7.1.30 | NFIA_054120 or NFIA_104660 or NFIA_015080 | -
Digalactosyl-diacylglycerol galactohydrolase | 3-[alpha-D-galactosyl-(1->6)-beta-D-galactosyl]-1,2-diacyl-sn-glycerol + H2O <-> D-galactopyranose + 1,2-diacyl-3-beta-D-galactosyl-sn-glycerol | intracellular | 3.2.1.22 | NFIA_023390 or NFIA_039990 or NFIA_048850 or aglA [NFIA_073100] or NFIA_094540 or NFIA_094580 | -
Phospholipid:1,2-diacyl-sn-glycerol O-acyltransferase | H(+) + phospholipid derivative + 1,2-diacyl-sn-glycerol <-> a triacylglycerol + monoacylglycerol phosphate | intracellular | 2.3.1.158 | NFIA_067340 | -
triacylglycerol acylhydrolase | H2O + a triacylglycerol <-> H(+) + 1,2-diacyl-sn-glycerol + fatty acid anion | intracellular | 3.1.1.3, 3.1.1.34, 3.1.1.79 | NFIA_016530 or NFIA_107730 or NFIA_114770 or NFIA_084010 | -
acyl-CoA:1,2-diacyl-sn-glycerol O-acyltransferase | CoA + a triacylglycerol <-> acyl-CoA + 1,2-diacyl-sn-glycerol | intracellular | 2.3.1.20 | NFIA_084010 or NFIA_016530 or NFIA_107730 or NFIA_114770 | -
1,2-diacyl-sn-glycerol 3-phosphate phosphohydrolase | 1,2-diacyl-sn-glycerol + phosphate <-> a 1,2-diacylglycerol-3-phosphate + H2O | intracellular | 3.1.3.4, 3.1.3.81 | NFIA_010810 or NFIA_064080 | -
acyl-CoA:1-acyl-sn-glycerol-3-phosphate 2-O-acyltransferase | a 1,2-diacylglycerol-3-phosphate + CoA <-> 1-acyl-sn-glycerol 3-phosphate + acyl-CoA | intracellular | 2.3.1.51 | NFIA_051420 or NFIA_084220 or NFIA_107730 | -
acyl-CoA:sn-glycerol-3-phosphate 1-O-acyltransferase | CoA + 1-acyl-sn-glycerol 3-phosphate <-> acyl-CoA + sn-glycerol 3-phosphate(2-) | intracellular | 2.3.1.15 | NFIA_104820 | -
ATP:1,2-diacylglycerol 3-phosphotransferase | H(+) + a 1,2-diacylglycerol-3-phosphate + ADP <-> ATP + 1,2-diacyl-sn-glycerol | intracellular | 2.7.1.107 | NFIA_010810 or NFIA_064080 | -
1,2-diacyl-sn-glycerol acylhydrolase | H2O + 1,2-diacyl-sn-glycerol <-> H(+) + a monoacylglycerol + fatty acid anion | intracellular | 3.1.1.-, 3.1.1.3, 3.1.1.79 | NFIA_016530 or NFIA_107730 or NFIA_114770 | -

Genes: NFIA_029510, NFIA_074400, NFIA_067340, NFIA_016530, NFIA_107730, NFIA_114770, NFIA_084010, NFIA_010810, NFIA_064080, NFIA_051420, NFIA_084220, NFIA_104820, NFIA_074520, NFIA_015080, NFIA_054120, NFIA_104660, NFIA_032990, NFIA_057120, NFIA_113710, NFIA_065400, NFIA_023390, NFIA_039990, NFIA_048850, aglA, NFIA_094540, NFIA_094580